Organism: Grifola frondosa. Proteins placed by automatic annotation (unreviewed entries).

Sub-pathway: acetoacetate from (S)-3-hydroxy-3-methylglutaryl-CoA
Step 1 of 1: hydroxymethylglutaryl-CoA lyase (EC 4.1.3.4). Genes: HMGCL (A0H81_08094, A0A1C7M575)
  (3S)-3-hydroxy-3-methylglutaryl-CoA = acetoacetate + acetyl-CoA [RHEA:24404]

Pathway: (S)-3-hydroxy-3-methylglutaryl-CoA degradation (metabolic intermediate metabolism) in Grifola frondosa.
